Pathway: Carotenoid biosynthesis - Leclercia sp. W17
KEGG pathway lee00906
Organism: Leclercia sp. W17 (Prokaryotes > Bacteria > Enterobacteria > Leclercia)
The steps and any description are KEGG's general ones. This genome's genes are matched to them by orthology.
Class: Metabolism > Metabolism of terpenoids and polyketides

[Lycopene biosynthesis, geranylgeranyl-PP => lycopene (module M00097, complete in this genome)]
1) Geranylgeranyl diphosphate => Prephytoene diphosphate. 2 Geranylgeranyl diphosphate <=> Diphosphate + Prephytoene diphosphate (R02065, EC 2.5.1.32). Catalysed by 15-cis-phytoene synthase: DVA44_16440.
2) Prephytoene diphosphate => 15-cis-Phytoene. Prephytoene diphosphate <=> Diphosphate + 15-cis-Phytoene (R04218, EC 2.5.1.32). Catalysed by 15-cis-phytoene synthase: DVA44_16440.
3) 15-cis-Phytoene => 15,9'-dicis-Phytofluene. Reaction R09653. No gene is listed for this step.
4) 15,9'-dicis-Phytofluene => 9,15,9'-tricis-zeta-Carotene. Reaction R09654. No gene is listed for this step.
5) 9,15,9'-tricis-zeta-Carotene => 9,9'-dicis-zeta-Carotene. Reaction R09655. No gene is listed for this step.
6) 9,9'-dicis-zeta-Carotene => 7,9,9'-tricis-Neurosporene. Reaction R09656. No gene is listed for this step.
7) 7,9,9'-tricis-Neurosporene => 7,9,7',9'-tetracis-Lycopene. Reaction R09658. No gene is listed for this step.
8) 7,9,7',9'-tetracis-Lycopene => Lycopene. Reaction R07512. No gene is listed for this step.
9) From the product of step 2: 15-cis-Phytoene => all-trans-Phytofluene. 15-cis-Phytoene + Acceptor <=> all-trans-Phytofluene + Reduced acceptor (R09692, EC 1.3.99.28, 1.3.99.29, 1.3.99.31). Catalysed by phytoene desaturase: crtI (DVA44_16445).
10) all-trans-Phytofluene => all-trans-zeta-Carotene. all-trans-Phytofluene + Acceptor <=> all-trans-zeta-Carotene + Reduced acceptor (R04787, EC 1.3.99.28, 1.3.99.29, 1.3.99.31). Catalysed by phytoene desaturase: crtI.
11) all-trans-zeta-Carotene => all-trans-Neurosporene. all-trans-zeta-Carotene + Reduced acceptor + Oxygen <=> all-trans-Neurosporene + 2 H2O + Acceptor (R04798, EC 1.3.99.26, 1.3.99.28, 1.3.99.31). Catalysed by phytoene desaturase: crtI.
12) all-trans-Neurosporene => Lycopene. all-trans-Neurosporene + Reduced acceptor + Oxygen <=> Lycopene + Acceptor + 2 H2O (R04800, EC 1.3.99.26, 1.3.99.31). Catalysed by phytoene desaturase: crtI.

[Zeaxanthin biosynthesis, lycopene => beta-carotene => zeaxanthin (module M01045, complete in this genome)]
1) Lycopene <=> gamma-Carotene (R05341, EC 5.5.1.19). Catalysed by lycopene beta-cyclase: crtY (DVA44_16450).
2) gamma-Carotene <=> beta-Carotene (R03824, EC 5.5.1.19). Catalysed by lycopene beta-cyclase: crtY.
3) beta-Carotene => beta-Cryptoxanthin. beta-Carotene + 2 Reduced ferredoxin + H+ + Oxygen <=> beta-Cryptoxanthin + 2 Oxidized ferredoxin + H2O (R07558, EC 1.14.15.24). Catalysed by beta-carotene 3-hydroxylase: DVA44_16435.
4) beta-Cryptoxanthin => Zeaxanthin. beta-Cryptoxanthin + 2 Reduced ferredoxin + H+ + Oxygen <=> Zeaxanthin + 2 Oxidized ferredoxin + H2O (R07559, EC 1.14.15.24). Catalysed by beta-carotene 3-hydroxylase: DVA44_16435.

[Lutein biosynthesis, plants, lycopene => lutein (module M01040, partly present)]
1) Lycopene => delta-Carotene. Reaction R06963. No gene is listed for this step.
2) delta-Carotene <=> alpha-Carotene (R06962, EC 5.5.1.19). Catalysed by lycopene beta-cyclase: crtY.
3) alpha-Carotene => Zeinoxanthin. alpha-Carotene + 2 Reduced ferredoxin + H+ + Oxygen <=> Zeinoxanthin + 2 Oxidized ferredoxin + H2O (R07530, EC 1.14.15.24). Catalysed by beta-carotene 3-hydroxylase: DVA44_16435.
4) Zeinoxanthin => Lutein. Reaction R07531. No gene is listed for this step.

[Further reactions]
  Canthaxanthin => Phoenicoxanthin. Canthaxanthin + 2 Reduced ferredoxin + H+ + Oxygen <=> Phoenicoxanthin + 2 Oxidized ferredoxin + H2O (R07568, EC 1.14.15.24). Catalysed by beta-carotene 3-hydroxylase: DVA44_16435.
  Phoenicoxanthin => Astaxanthin. Phoenicoxanthin + 2 Reduced ferredoxin + H+ + Oxygen <=> Astaxanthin + 2 Oxidized ferredoxin + H2O (R07572, EC 1.14.15.24). Catalysed by beta-carotene 3-hydroxylase: DVA44_16435.
  Prephytoene diphosphate => 15-cis-Phytoene. Prephytoene diphosphate <=> all-trans-Phytoene + Diphosphate (R07270, EC 2.5.1.32). Catalysed by 15-cis-phytoene synthase: DVA44_16440.
  all-trans-Neurosporene <=> beta-Zeacarotene (R04801, EC 5.5.1.19). Catalysed by lycopene beta-cyclase: crtY.
  beta-Zeacarotene <=> 7,8-Dihydro-beta-carotene (R07856, EC 5.5.1.19). Catalysed by lycopene beta-cyclase: crtY.
  alpha-Cryptoxanthin => Lutein. alpha-Cryptoxanthin + 2 Reduced ferredoxin + H+ + Oxygen <=> Lutein + 2 Oxidized ferredoxin + H2O (R07851, EC 1.14.15.24). Catalysed by beta-carotene 3-hydroxylase: DVA44_16435.
  Echinenone => 3'-Hydroxyechinenone. Echinenone + 2 Reduced ferredoxin + H+ + Oxygen <=> 3'-Hydroxyechinenone + 2 Oxidized ferredoxin + H2O (R07561, EC 1.14.15.24). Catalysed by beta-carotene 3-hydroxylase: DVA44_16435.
  3'-Hydroxyechinenone => Adonixanthin. 3'-Hydroxyechinenone + 2 Reduced ferredoxin + H+ + Oxygen <=> Adonixanthin + 2 Oxidized ferredoxin + H2O (R07569, EC 1.14.15.24). Catalysed by beta-carotene 3-hydroxylase: DVA44_16435.
  Echinenone => 3-Hydroxyechinenone. Echinenone + 2 Reduced ferredoxin + H+ + Oxygen <=> 3-Hydroxyechinenone + 2 Oxidized ferredoxin + H2O (R07562, EC 1.14.15.24). Catalysed by beta-carotene 3-hydroxylase: DVA44_16435.
  3-Hydroxyechinenone => Adonixanthin. 3-Hydroxyechinenone + 2 Reduced ferredoxin + H+ + Oxygen <=> Adonixanthin + 2 Oxidized ferredoxin + H2O (R07570, EC 1.14.15.24). Catalysed by beta-carotene 3-hydroxylase: DVA44_16435.
  Zeaxanthin => Zeaxanthin diglucoside. Zeaxanthin + 2 UDP-glucose <=> Zeaxanthin diglucoside + 2 UDP (R07574, EC 2.4.1.276). Catalysed by zeaxanthin glucosyltransferase: DVA44_04750.

[Modules complete in this genome]
  Lycopene biosynthesis, geranylgeranyl-PP => lycopene (M00097)
  Zeaxanthin biosynthesis, lycopene => beta-carotene => zeaxanthin (M01045)
